Ovarian steroidogenesis - Talpa occidentalis (Iberian mole)
KEGG pathway tod04913
Organism: Talpa occidentalis (Iberian mole) (Eukaryotes > Animals > Mammals > Eulipotyphla)
The steps and any description are KEGG's general ones. This genome's genes are matched to them by orthology.
Class: Organismal Systems > Endocrine system

The ovarian steroids, 17-beta estradiol (E2) and progesterone (P4), are critical for normal uterine function, establishment and maintenance of pregnancy, and mammary gland development. Furthermore, the local effects that are essential for normal ovarian physiology are dependent on the endocrine, paracrine, and autocrine actions of E2, P4, and androgens. In most mammals (including humans and mice), ovarian steroidogenesis occurs according to the two-cell/two-gonadotropin theory. This theory describes how granulosa and theca cells work together to make the ovarian steroids. Theca cells respond to LH signaling by increasing the expression of enzymes necessary for the conversion of cholesterol to androgens, such as androstenedione (A) and testosterone (T). Granulosa cells respond to FSH signaling by increasing the expression of enzymes necessary for the conversion of theca-derived androgens into estrogens (E2 and estrone).

Interactions and regulation (reference wiring, genes placed by orthology):
Key: -> activation, -| inhibition, => induced expression, =| repressed expression, --- binding, -+- dissociation, ..> indirect effect, -/- lost interaction, ... state change.
CGA/119249563 [LHB] -> LHCGR
LHCGR -> 119236959 [GNAS]/119236970 [GNAS]
119236959 [GNAS]/119236970 [GNAS] -> ADCY1 group (ADCY1, ADCY2, ADCY3, ADCY4, ADCY5, ADCY6, ADCY7, ADCY8, ADCY9); PLA2G4D group (PLA2G4D, PLA2G4F, PLA2G4B, PLA2G4E, PLA2G4A)
ADCY1 group -> 3',5'-Cyclic AMP
3',5'-Cyclic AMP -> PRKACB/PRKACA; PLA2G4D group; ACOT4/119239268 [ACOT1_2_4]/129145409 [ACOT1_2_4]
PRKACB/PRKACA => STAR; 119234280 [CYP17A]/119234908 [CYP17A]/119253889 [CYP17A]; 119236234 [HSD3B] (indirect effect)
INS -> INSR
IGF1 -> IGF1R
CGA/FSHB -> FSHR
FSHR -> 119236959 [GNAS]/119236970 [GNAS]
PRKACB/PRKACA => 119238620 [CYP19A]; HSD17B2/119244650 [AKR1C3]/119245260 [AKR1C3]; HSD17B1/HSD17B7 (indirect effect)

Genes:
HSD17B1 (119230906): 17-beta-hydroxysteroid dehydrogenase type 1 [K00044; EC 1.1.1.62]
119236234: 3 beta-hydroxysteroid dehydrogenase/Delta 5-->4-isomerase-like [K00070; EC 1.1.1.145, 5.3.3.1]
ALOX5 (119234526): polyunsaturated fatty acid 5-lipoxygenase [K00461; EC 1.13.11.34]
119238427: cholesterol side-chain cleavage enzyme, mitochondrial [K00498; EC 1.14.15.6]
119234280: steroid 17-alpha-hydroxylase/17,20 lyase-like [K00512; EC 1.14.14.19, 1.14.14.32]
119234908: steroid 17-alpha-hydroxylase/17,20 lyase-like [K00512; EC 1.14.14.19, 1.14.14.32]
119253889: steroid 17-alpha-hydroxylase/17,20 lyase-like [K00512; EC 1.14.14.19, 1.14.14.32]
119239268: acyl-coenzyme A thioesterase 1-like [K01068; EC 3.1.2.2]
ACOT4 (119239269): peroxisomal succinyl-coenzyme A thioesterase [K01068; EC 3.1.2.2]
129145409: acyl-coenzyme A thioesterase 1-like [K01068; EC 3.1.2.2]
119244650: aldo-keto reductase family 1 member C15-like [K04119; EC 1.1.1.51, 1.1.1.188, 1.1.1.213, 1.1.1.357]
119245260: aldo-keto reductase family 1 member C1-like isoform X1 [K04119; EC 1.1.1.51, 1.1.1.188, 1.1.1.213, 1.1.1.357]
FSHR (119259314): follicle stimulating hormone receptor [K04247]
LHCGR (119259315): lutropin-choriogonadotropic hormone receptor [K04248]
PRKACB (119236720): cAMP-dependent protein kinase catalytic subunit beta isoform X2 [K04345; EC 2.7.11.11]
PRKACA (119241031): cAMP-dependent protein kinase catalytic subunit alpha isoform X1 [K04345; EC 2.7.11.11]
INS (119249861): LOW QUALITY PROTEIN: insulin [K04526]
INSR (119240421): insulin receptor isoform X1 [K04527; EC 2.7.10.1]
119236959: LOW QUALITY PROTEIN: guanine nucleotide-binding protein G(s) subunit alpha isoforms XLas-like [K04632]
119236970: neuroendocrine secretory protein 55-like [K04632]
IGF1R (119245137): insulin-like growth factor 1 receptor isoform X1 [K05087; EC 2.7.10.1]
FSHB (119254546): follitropin subunit beta [K05250]
IGF1 (119247369): insulin-like growth factor I isoform X1 [K05459]
BMP15 (119246711): bone morphogenetic protein 15 [K05498]
119237890: cytochrome P450 1A1 isoform X1 [K07408; EC 1.14.14.1]
119259388: cytochrome P450 1B1 [K07410; EC 1.14.14.1]
119236796: cytochrome P450 2J2-like [K07418; EC 1.14.14.1, 1.14.14.73, 1.14.14.74, 1.14.14.75]
119236797: cytochrome P450 2J2-like [K07418; EC 1.14.14.1, 1.14.14.73, 1.14.14.74, 1.14.14.75]
119238620: aromatase isoform X1 [K07434; EC 1.14.14.14]
ADCY1 (119231485): adenylate cyclase type 1 isoform X1 [K08041; EC 4.6.1.1]
ADCY2 (119260631): adenylate cyclase type 2 isoform X1 [K08042; EC 4.6.1.1]
ADCY3 (119259500): adenylate cyclase type 3 [K08043; EC 4.6.1.1]
ADCY4 (119238960): adenylate cyclase type 4 isoform X1 [K08044; EC 4.6.1.1]
ADCY5 (119257456): adenylate cyclase type 5 [K08045; EC 4.6.1.1]
ADCY6 (119247875): adenylate cyclase type 6 isoform X2 [K08046; EC 4.6.1.1]
ADCY7 (119249160): adenylate cyclase type 7 [K08047; EC 4.6.1.1]
ADCY8 (119237825): adenylate cyclase type 8 isoform X1 [K08048; EC 4.6.1.1]
ADCY9 (119241983): adenylate cyclase type 9 [K08049; EC 4.6.1.1]
119249563: lutropin subunit beta [K08521]
CGA (119253381): glycoprotein hormones alpha chain [K08522]
PTGS2 (119241194): prostaglandin G/H synthase 2 [K11987; EC 1.14.99.1]
LDLR (119240964): low-density lipoprotein receptor [K12473]
HSD17B2 (119249123): 17-beta-hydroxysteroid dehydrogenase type 2 [K13368; EC 1.1.1.62, 1.1.1.239]
HSD17B7 (119241348): 3-keto-steroid reductase/17-beta-hydroxysteroid dehydrogenase 7 [K13373; EC 1.1.1.62, 1.1.1.270]
SCARB1 (119245067): scavenger receptor class B, member 1 [K13885]
PLA2G4D (119237913): cytosolic phospholipase A2 delta [K16342; EC 3.1.1.4]
PLA2G4F (119237914): cytosolic phospholipase A2 zeta [K16342; EC 3.1.1.4]
PLA2G4B (119238524): cytosolic phospholipase A2 beta isoform X1 [K16342; EC 3.1.1.4]
PLA2G4E (119239548): cytosolic phospholipase A2 epsilon [K16342; EC 3.1.1.4]
PLA2G4A (119241195): cytosolic phospholipase A2 [K16342; EC 3.1.1.4]
BMP6 (119251589): bone morphogenetic protein 6 [K16620]
STAR (119257813): steroidogenic acute regulatory protein, mitochondrial [K16931]
